Gut microbiome atlas model msp_0572: Pentose phosphate pathway
Organism: Lachnospira sp. 2789STDY5834967 / Clostridiales bacterium KLE1615 & 41 12 two minus (metagenomic species pangenome msp_0572)
15 reactions.
The model file names no subsystems; reactions are grouped by the subsystem or pathway that their identifiers have in BiGG, VMH, KEGG or MetaCyc, so a group may be only a fragment of its pathway.

- ATP + D-Ribose => ADP + ribose-5-phosphate in the cytosol. ATP:D-ribose 5-phosphotransferase (EC 2.7.1.15), no gene assigned.
- ATP + ribose-5-phosphate => AMP + PRPP in the cytosol. ATP:D-ribose-5-phosphate pyrophosphotransferase (EC 2.7.6.1), no gene assigned.
- ribose-5-phosphate <=> D-Ribulose5-phosphate in the cytosol. D-Ribose-5-phosphate ketol-isomerase (EC 5.3.1.6), no gene assigned.
- D-Ribulose5-phosphate <=> D-Xylulose5-phosphate in the cytosol. D-Ribulose-5-phosphate 3-epimerase (EC 5.1.3.1), no gene assigned.
- Phosphate + H+ + D-Xylulose5-phosphate => H2O + Glyceraldehyde3-phosphate + Acetylphosphate in the cytosol. D-Xylulose 5-phosphate D-glyceraldehyde-3-phosphate-lyase (EC 4.1.2.9), no gene assigned.
- deoxyribose-5-phosphate <=> Acetaldehyde + Glyceraldehyde3-phosphate in the cytosol. 2-Deoxy-D-ribose-5-phosphate acetaldehyde-lyase (EC 4.1.2.4), no gene assigned.
- Glyceraldehyde3-phosphate + Sedoheptulose7-phosphate => ribose-5-phosphate + D-Xylulose5-phosphate in the cytosol. Sedoheptulose-7-phosphate:D-glyceraldehyde-3-phosphate (EC 2.2.1.1), no gene assigned.
- Ribose 1-phosphate <=> ribose-5-phosphate in the cytosol. D-Ribose 1,5-phosphomutase (EC 5.4.2.2, 5.4.2.7), no gene assigned.
- Glyceraldehyde3-phosphate + Sedoheptulose7-phosphate <=> D-fructose-6-phosphate + D-Erythrose4-phosphate in the cytosol. Sedoheptulose-7-phosphate:D-glyceraldehyde-3-phosphate (EC 2.2.1.2), no gene assigned.
- 2-Keto-3-deoxy-6-phosphogluconate <=> Pyruvate + Glyceraldehyde3-phosphate in the cytosol. 2-dehydro-3-deoxy-D-gluconate-6-phosphate (EC 4.1.2.14), no gene assigned.
- ATP + 2-keto-3-deoxygluconate => ADP + 2-Keto-3-deoxy-6-phosphogluconate in the cytosol. ATP:2-dehydro-3-deoxy-D-gluconate 6-phosphotransferase (EC 2.7.1.45), no gene assigned.
- H2O + 6-phospho-D-glucono-1-5-lactone => H+ + 6-Phospho-D-gluconate in the cytosol. 6-Phospho-D-glucono-1,5-lactone lactonohydrolase (EC 3.1.1.31), no gene assigned.
- deoxyribose-1-phosphate <=> deoxyribose-5-phosphate in the cytosol. 2-Deoxy-D-ribose 1-phosphate 1,5-phosphomutase (EC 5.4.2.7), no gene assigned.
- ADP + deoxyribose-5-phosphate <=> ATP + Thyminose in the cytosol. Deoxyribokinase (EC 2.7.1.15), no gene assigned.
- ATP + Glycerate => ADP + 2-Phospho-D-glycerate in the cytosol. glycerate kinase (EC 2.7.1.31), no gene assigned.